EMBL GEMs Lutimaribacter saemankumensis DSM 28010: Carbohydrates and related molecules
Organism: Lutimaribacter saemankumensis DSM 28010
5 reactions and 4 genes.
The model file names no subsystems; reactions are grouped by the subsystem or pathway that their identifiers have in BiGG, VMH, KEGG or MetaCyc, so a group may be only a fragment of its pathway.

1. Aldehyde dehydrogenase  propanal  NAD
   H2O + NAD+ + Propanal -> 2 H+ + NADH + Propionate (n-C3:0)  (cytosol)
   Genes: WP_090028941.1

2. Aldehyde dehydrogenase  aminoacetaldehyde  NAD
   H2O + NAD+ + Aminoacetaldehyde -> Glycine + H+ + NADH  (cytosol)
   Genes: WP_090028941.1

3. FORAMD, EC 3.5.1.49
   H2O + Formamide -> Formate + Ammonium  (cytosol)
   Genes: WP_090029200.1

4. Glyoxalate carboligase, EC 4.1.1.47
   2 Glyoxylate + H+ -> CO2 + 2 Hydroxy 3 oxopropanoate  (cytosol)
   Genes: WP_090029722.1

5. 2 hydroxy 3 oxopropionate reductase  NAD, EC 1.1.1, 1.1.1.60
   (R)-Glycerate + NAD+ <-> H+ + NADH + 2 Hydroxy 3 oxopropanoate  (cytosol)
   Genes: WP_090025991.1

Genes: WP_090028941.1, WP_090029200.1, WP_090029722.1, WP_090025991.1